Oxidative phosphorylation in Actinophytocola algeriensis

Class: Energy metabolism. Proteins placed by automatic annotation (unreviewed entries).

Member: cytochrome-c oxidase (EC 7.1.1.9). Genes: FHR82_000450 (A0A7W7PZJ9), FHR82_000639 (A0A7W7Q053), FHR82_004869 (A0A7W7Q7P2)
  4 Fe(II)-[cytochrome c] + O2 + 8 H(+)(in) = 4 Fe(III)-[cytochrome c] + 2 H2O + 4 H(+)(out) [RHEA:11436]
